Lipid metabolism > lipid degradation > glycerol metabolism > glycerol-3-phosphatase
Lolium perenne, MapMan bin assignment (PLAZA 5.0)

Identifier: 5.7.4.1
Parent bin: Lipid metabolism > lipid degradation > glycerol metabolism

Genes assigned to this bin (1):
- V3.Lp_chr7_0.1G6468
